# Peptidoglycan biosynthesis - Kaistella faecalis
KEGG pathway cfae00550
Organism: Kaistella faecalis (Prokaryotes > Bacteria > Bacteroidota > Kaistella)
Genes are placed on KEGG's reference pathway by orthology. The organism may not use every step.
Class: Metabolism > Glycan biosynthesis and metabolism

Peptidoglycan is a macromolecule made of long aminosugar strands cross-linked by short peptides. It forms the cell wall in bacteria surrounding the cytoplasmic membrane. The glycan strands are typically comprised of repeating N-acetylglucosamine (GlcNAc) and N-acetylmuramic acid (MurNAc) disaccharides. Each MurNAc is linked to a peptide of three to five amino acid residues. Disaccharide subunits are first assembled on the cytoplasmic side of the bacterial membrane on a polyisoprenoid anchor (lipid I and II). Polymerization of disaccharide subunits by transglycosylases and cross-linking of glycan strands by transpeptidases occur on the other side of the membrane. Bacterial cell wall biosynthesis inhibitors form a major class of antibiotics.

Reactions:
  UDP-N-acetyl-alpha-D-glucosamine => UDP-N-acetyl-3-(1-carboxyvinyl)-D-glucosamine. Phosphoenolpyruvate + UDP-N-acetyl-alpha-D-glucosamine <=> UDP-N-acetyl-3-(1-carboxyvinyl)-D-glucosamine + Orthophosphate (R00660, EC 2.5.1.7). Catalysed by UDP-N-acetylglucosamine 1-carboxyvinyltransferase: murA (LL667_03310).
  UDP-N-acetyl-3-(1-carboxyvinyl)-D-glucosamine => UDP-N-acetylmuramate. UDP-N-acetylmuramate + NAD+ <=> UDP-N-acetyl-3-(1-carboxyvinyl)-D-glucosamine + NADH + H+ (R03191, EC 1.3.1.98). Catalysed by UDP-N-acetylmuramate dehydrogenase: murB (LL667_04315).
  UDP-N-acetylmuramate => UDP-N-acetylmuramoyl-L-alanine. ATP + UDP-N-acetylmuramate + L-Alanine <=> ADP + Orthophosphate + UDP-N-acetylmuramoyl-L-alanine (R03193, EC 6.3.2.8). Catalysed by UDP-N-acetylmuramate--alanine ligase: murC (LL667_06605), LL667_06905.
  UDP-N-acetylmuramoyl-L-alanine => UDP-N-acetylmuramoyl-L-alanyl-D-glutamate. ATP + UDP-N-acetylmuramoyl-L-alanine + D-Glutamate <=> ADP + Orthophosphate + UDP-N-acetylmuramoyl-L-alanyl-D-glutamate (R02783, EC 6.3.2.9). Catalysed by UDP-N-acetylmuramoylalanine--D-glutamate ligase: murD (LL667_06590).
  UDP-N-acetylmuramoyl-L-alanyl-gamma-D-glutamyl-L-lysine + D-Alanyl-D-alanine => UDPMurNAc(oyl-L-Ala-D-gamma-Glu-L-Lys-D-Ala-D-Ala). ATP + UDP-N-acetylmuramoyl-L-alanyl-gamma-D-glutamyl-L-lysine + D-Alanyl-D-alanine <=> ADP + Orthophosphate + UDPMurNAc(oyl-L-Ala-D-gamma-Glu-L-Lys-D-Ala-D-Ala) (R04573, EC 6.3.2.10). Catalysed by Alr-MurF fusion protein: LL667_06890; UDP-N-acetylmuramoyl-tripeptide--D-alanyl-D-alanine ligase: murF (LL667_10405).
  UDPMurNAc(oyl-L-Ala-D-gamma-Glu-L-Lys-D-Ala-D-Ala) + di-trans,poly-cis-Undecaprenyl phosphate => MurAc(oyl-L-Ala-D-gamma-Glu-L-Lys-D-Ala-D-Ala)-diphospho-undecaprenol. UDPMurNAc(oyl-L-Ala-D-gamma-Glu-L-Lys-D-Ala-D-Ala) + di-trans,poly-cis-Undecaprenyl phosphate <=> UMP + MurAc(oyl-L-Ala-D-gamma-Glu-L-Lys-D-Ala-D-Ala)-diphospho-undecaprenol (R05629, EC 2.7.8.13). Catalysed by phospho-N-acetylmuramoyl-pentapeptide-transferase: mraY (LL667_06585).
  MurAc(oyl-L-Ala-D-gamma-Glu-L-Lys-D-Ala-D-Ala)-diphospho-undecaprenol => Undecaprenyl-diphospho-N-acetylmuramoyl-(N-acetylglucosamine)-L-alanyl-gamma-D-glutamyl-L-lysyl-D-alanyl-D-alanine. MurAc(oyl-L-Ala-D-gamma-Glu-L-Lys-D-Ala-D-Ala)-diphospho-undecaprenol + UDP-N-acetyl-alpha-D-glucosamine <=> Undecaprenyl-diphospho-N-acetylmuramoyl-(N-acetylglucosamine)-L-alanyl-gamma-D-glutamyl-L-lysyl-D-alanyl-D-alanine + UDP (R05662, EC 2.4.1.227). Catalysed by UDP-N-acetylglucosamine--N-acetylmuramyl-(pentapeptide) pyrophosphoryl-undecaprenol N-acetylglucosamine transferase: murG (LL667_06600).
  UDP-N-acetylmuramoyl-L-alanyl-D-glutamate => UDP-N-acetylmuramoyl-L-alanyl-gamma-D-glutamyl-meso-2,6-diaminopimelate. ATP + UDP-N-acetylmuramoyl-L-alanyl-D-glutamate + meso-2,6-Diaminoheptanedioate <=> ADP + Orthophosphate + UDP-N-acetylmuramoyl-L-alanyl-gamma-D-glutamyl-meso-2,6-diaminopimelate (R02788, EC 6.3.2.13). Catalysed by UDP-N-acetylmuramoyl-L-alanyl-D-glutamate--2,6-diaminopimelate ligase: LL667_06580.
  UDP-N-acetylmuramoyl-L-alanyl-gamma-D-glutamyl-meso-2,6-diaminopimelate + D-Alanyl-D-alanine => UDP-N-acetylmuramoyl-L-alanyl-D-glutamyl-6-carboxy-L-lysyl-D-alanyl-D-alanine. ATP + UDP-N-acetylmuramoyl-L-alanyl-gamma-D-glutamyl-meso-2,6-diaminopimelate + D-Alanyl-D-alanine <=> ADP + Orthophosphate + UDP-N-acetylmuramoyl-L-alanyl-D-glutamyl-6-carboxy-L-lysyl-D-alanyl-D-alanine (R04617, EC 6.3.2.10). Catalysed by Alr-MurF fusion protein: LL667_06890; UDP-N-acetylmuramoyl-tripeptide--D-alanyl-D-alanine ligase: murF.
  UDP-N-acetylmuramoyl-L-alanyl-D-glutamyl-6-carboxy-L-lysyl-D-alanyl-D-alanine + di-trans,poly-cis-Undecaprenyl phosphate => Undecaprenyl-diphospho-N-acetylmuramoyl-L-alanyl-D-glutamyl-meso-2,6-diaminopimeloyl-D-alanyl-D-alanine. UDP-N-acetylmuramoyl-L-alanyl-D-glutamyl-6-carboxy-L-lysyl-D-alanyl-D-alanine + di-trans,poly-cis-Undecaprenyl phosphate <=> UMP + Undecaprenyl-diphospho-N-acetylmuramoyl-L-alanyl-D-glutamyl-meso-2,6-diaminopimeloyl-D-alanyl-D-alanine (R05630, EC 2.7.8.13). Catalysed by phospho-N-acetylmuramoyl-pentapeptide-transferase: mraY.
  Undecaprenyl-diphospho-N-acetylmuramoyl-L-alanyl-D-glutamyl-meso-2,6-diaminopimeloyl-D-alanyl-D-alanine => Undecaprenyl-diphospho-N-acetylmuramoyl-(N-acetylglucosamine)-L-alanyl-D-glutamyl-meso-2,6-diaminopimeloyl-D-alanyl-D-alanine. Undecaprenyl-diphospho-N-acetylmuramoyl-L-alanyl-D-glutamyl-meso-2,6-diaminopimeloyl-D-alanyl-D-alanine + UDP-N-acetyl-alpha-D-glucosamine <=> Undecaprenyl-diphospho-N-acetylmuramoyl-(N-acetylglucosamine)-L-alanyl-D-glutamyl-meso-2,6-diaminopimeloyl-D-alanyl-D-alanine + UDP (R05032, EC 2.4.1.227). Catalysed by UDP-N-acetylglucosamine--N-acetylmuramyl-(pentapeptide) pyrophosphoryl-undecaprenol N-acetylglucosamine transferase: murG.
  UDP-N-acetyl-3-(1-carboxyvinyl)-D-glucosamine => UDP-N-acetylmuramate. UDP-N-acetylmuramate + NADP+ <=> UDP-N-acetyl-3-(1-carboxyvinyl)-D-glucosamine + NADPH + H+ (R03192, EC 1.3.1.98). Catalysed by UDP-N-acetylmuramate dehydrogenase: murB.
  D-Alanine <=> D-Alanyl-D-alanine. ATP + 2 D-Alanine <=> ADP + Orthophosphate + D-Alanyl-D-alanine (R01150, EC 6.3.2.4). Catalysed by D-alanine-D-alanine ligase: LL667_04375.
  trans,trans-Farnesyl diphosphate => di-trans,poly-cis-Undecaprenyl diphosphate. trans,trans-Farnesyl diphosphate + 8 Isopentenyl diphosphate <=> di-trans,poly-cis-Undecaprenyl diphosphate + 8 Diphosphate (R06447, EC 2.5.1.31). Catalysed by undecaprenyl diphosphate synthase: LL667_08000.
  di-trans,poly-cis-Undecaprenyl diphosphate => di-trans,poly-cis-Undecaprenyl phosphate. di-trans,poly-cis-Undecaprenyl diphosphate + H2O <=> di-trans,poly-cis-Undecaprenyl phosphate + Orthophosphate (R05627, EC 3.6.1.27). Catalysed by undecaprenyl-diphosphatase: LL667_11600; undecaprenyl-diphosphatase: LL667_10635.

Other genes on the map:
  mtgA (LL667_02370): monofunctional biosynthetic peptidoglycan transglycosylase [K03814; EC 2.4.99.28]
  LL667_06995: transglycosylase domain-containing protein [K05366; EC 2.4.99.28, 3.4.16.4]
  LL667_07110: peptidoglycan glycosyltransferase [K05515; EC 3.4.16.4]
  LL667_06575: peptidoglycan glycosyltransferase [K03587; EC 3.4.16.4]
  dacB (LL667_01930): D-alanyl-D-alanine carboxypeptidase/D-alanyl-D-alanine-endopeptidase [K07259; EC 3.4.16.4, 3.4.21.-]
  dacB (LL667_10970): D-alanyl-D-alanine carboxypeptidase/D-alanyl-D-alanine-endopeptidase [K07259; EC 3.4.16.4, 3.4.21.-]
